Organism: Geobacillus thermopakistaniensis. Proteins placed by automatic annotation (unreviewed entries).

Other members. Genes: T260_00455 (A0A7U9JE79)

Pathway: butanoate metabolism (lipid metabolism) in Geobacillus thermopakistaniensis.
